5-phospho-alpha-D-ribose 1-diphosphate biosynthesis in Myotis davidii

Class: Metabolic intermediate biosynthesis. Proteins placed by automatic annotation (unreviewed entries).

Sub-pathway: 5-phospho-alpha-D-ribose 1-diphosphate from D-ribose 5-phosphate (route I)
Step 1 of 1: ribose-phosphate diphosphokinase (EC 2.7.6.1). Genes: MDA_GLEAN10014540 (L5LVX9)
  D-ribose 5-phosphate + ATP = 5-phospho-alpha-D-ribose 1-diphosphate + AMP + H(+) [RHEA:15609]

Not placed at a step:
Other members. Genes: MDA_GLEAN10002844 (L5LIT0), MDA_GLEAN10016098 (L5M108), MDA_GLEAN10020909 (L5M450), MDA_GLEAN10004406 (L5MIL7)
